MapMan bin: Polyamine metabolism > spermidine biosynthesis > S-adenosyl methionine decarboxylase
Species: Brassica rapa
Database: MapMan bin assignment (PLAZA 5.0)
Identifier: 8.2.1
Parent bin: Polyamine metabolism > spermidine biosynthesis

Genes assigned to this bin (10):
- BraA02t05475Z
- BraA03t10078Z
- BraA03t10241Z
- BraA03t12462Z
- BraA05t20401Z
- BraA05t23139Z
- BraA09t40484Z
- BraA10t44137Z
- BraA10t44379Z
- BraSC141t45632Z
